Organism: Grus americana. Proteins placed by automatic annotation (unreviewed entries).

Sub-pathway: S-adenosyl-L-methionine from L-methionine
Step 1 of 1: methionine adenosyltransferase (EC 2.5.1.6). Genes: Mat2a_0 (GRUAME_R06520, A0A850TKG0), Mat1a (GRUAME_R09402, A0A850TVT4), Mat2a_1 (GRUAME_R00459, A0A850U6R2)
  L-methionine + ATP + H2O = S-adenosyl-L-methionine + phosphate + diphosphate [RHEA:21080]

Not placed at a step:
Other members. Genes: Mat2b (GRUAME_R12683, A0A850TN31)

Pathway: S-adenosyl-L-methionine biosynthesis (amino-acid biosynthesis) in Grus americana.
